Organism: Trochodendron aralioides
Source: MapMan bin assignment (PLAZA 5.0)

Genes assigned to this bin (2):
- TAR636G2254
- TAR629G3462

MapMan bin: Protein translocation > endoplasmic reticulum > co-translational insertion system > SRP (signal recognition particle) complex > component SRP19
Identifier: 23.3.1.1.1
Parent bin: Protein translocation > endoplasmic reticulum > co-translational insertion system > SRP (signal recognition particle) complex
